One subsystem of AGORA2 Lactobacillus kefiranofaciens ZW3, a genome-scale metabolic model of Lactobacillus kefiranofaciens ZW3, version 2.01: 7 reactions and 7 genes.
Reactions are grouped by the subsystem they have in other AGORA2 strains.

- L-aspartate + ATP → 4-Phospho-L-aspartate + ADP in the cytoplasm. aspartate kinase, irreversible, encoded by WANG_RS02660 or WANG_RS04365.
- L-Aspartate 4-semialdehyde + NADP+ + phosphate ⇌ 4-Phospho-L-aspartate + H+ + NADPH in the cytoplasm. aspartate-semialdehyde dehydrogenase (EC 1.2.1.11), encoded by WANG_RS04330.
- L-serine + 5,6,7,8-Tetrahydrofolate ⇌ Glycine + H2O + 5,10-Methylenetetrahydrofolate in the cytoplasm. Glycine Hydroxymethyltransferase, Reversible (EC 2.1.2.1), encoded by WANG_RS10130.
- L-homoserine + NAD+ ⇌ L-Aspartate 4-semialdehyde + H+ + NADH in the cytoplasm. homoserine dehydrogenase (NADH) (EC 1.1.1.3), encoded by WANG_RS02670.
- L-homoserine + NADP+ ⇌ L-Aspartate 4-semialdehyde + H+ + NADPH in the cytoplasm. homoserine dehydrogenase (NADPH) (EC 1.1.1.3), encoded by WANG_RS02670.
- ATP + L-homoserine → ADP + H+ + O-phosphonato-L-homoserine(2-) in the cytoplasm. homoserine kinase (EC 2.7.1.39), encoded by WANG_RS02675.
- H2O + O-phosphonato-L-homoserine(2-) → phosphate + L-threonine in the cytoplasm. Threonine Synthase (EC 4.2.3.1), encoded by WANG_RS02665.

Genes: WANG_RS04330, WANG_RS02660, WANG_RS04365, WANG_RS10130, WANG_RS02670, WANG_RS02675, WANG_RS02665

Subsystem: Glycine, serine, alanine, and threonine metabolism